DNA replication in Chryseobacterium geocarposphaerae

Class: Genetic information processing. Proteins placed by automatic annotation (unreviewed entries).

Other members. Genes: CLV73_1873 (A0A2M9CAP8)
